Drug metabolism - other enzymes - Delphinapterus leucas (beluga whale)
KEGG pathway dle00983
Organism: Delphinapterus leucas (beluga whale) (Eukaryotes > Animals > Mammals > Artiodactyla)
Derived from the reference map by orthology, which does not show that the pathway is active here.
Class: Metabolism > Xenobiotics biodegradation and metabolism

## Reactions
- Capecitabine (JAN/USP/INN) => 5'-Deoxy-5-fluorocytidine. Capecitabine + H2O <=> 5'-Deoxy-5-fluorocytidine + 1-Pentanol + CO2 (R08220, EC 3.1.1.1). Catalysed by carboxylesterase 1: CES1 (111171077); carboxylesterase 2: CES2 (111179660).
- 5'-Deoxy-5-fluorocytidine => Doxifluridine (JP19/INN). 5'-Deoxy-5-fluorocytidine + H2O <=> 5'-Deoxy-5-fluorouridine + Ammonia (R08221, EC 3.5.4.5). Catalysed by cytidine deaminase: CDA (111163438).
- Fluorouracil (JP19/USP/INN) => 5,6-Dihydro-5-fluorouracil. 5-FU + NADPH + H+ <=> 5,6-Dihydro-5-fluorouracil + NADP+ (R08226, EC 1.3.1.2). Catalysed by dihydropyrimidine dehydrogenase (NADP+): DPYD (111164012).
- 5,6-Dihydro-5-fluorouracil => alpha-Fluoro-beta-ureidopropionic acid. 5,6-Dihydro-5-fluorouracil + H2O <=> alpha-Fluoro-beta-ureidopropionic acid (R08227, EC 3.5.2.2). Catalysed by dihydropyrimidinase: DPYS (111180351).
- alpha-Fluoro-beta-ureidopropionic acid => alpha-Fluoro-beta-alanine. alpha-Fluoro-beta-ureidopropionic acid + H2O <=> alpha-Fluoro-beta-alanine + CO2 + Ammonia (R08228, EC 3.5.1.6). Catalysed by beta-ureidopropionase: UPB1 (111163012).
- Fluorouracil (JP19/USP/INN) <=> 5-Fluorouridine. 5-FU + alpha-D-Ribose 1-phosphate <=> 5-Fluorouridine + Orthophosphate (R08229, EC 2.4.2.3). Catalysed by uridine phosphorylase: UPP2 (111172776), UPP1 (111184562).
- 5-Fluorouridine => 5-Fluorouridine monophosphate. 5-Fluorouridine + ATP <=> 5-Fluorouridine monophosphate + ADP (R08232, EC 2.7.1.48). Catalysed by uridine kinase: UCK2 (111170914), UCK1 (111177106), UCKL1 (111186663).
- 5-Fluorouridine monophosphate => 5-Fluorouridine diphosphate. ATP + 5-Fluorouridine monophosphate <=> ADP + 5-Fluorouridine diphosphate (R11891, EC 2.7.4.14). Catalysed by UMP-CMP kinase: CMPK1 (111175780).
- 5-Fluorouridine diphosphate => 5-Fluorodeoxyuridine diphosphate. 5-Fluorodeoxyuridine diphosphate + Thioredoxin disulfide + H2O <=> 5-Fluorouridine diphosphate + Thioredoxin (R11893, EC 1.17.4.1). Catalysed by ribonucleoside-diphosphate reductase subunit M1: RRM1 (111170548); ribonucleoside-diphosphate reductase subunit M2: RRM2 (111164455), RRM2B (111180369), 115803136.
- 5-Fluorodeoxyuridine diphosphate => 5-Fluorodeoxyuridine triphosphate. ATP + 5-Fluorodeoxyuridine diphosphate <=> ADP + 5-Fluorodeoxyuridine triphosphate (R11895, EC 2.7.4.6). Catalysed by nucleoside-diphosphate kinase: NME2 (111166327), NME1 (111166328), NME7 (111167388), NME6 (111174436), NME4 (111185100), NME3 (111185157).
- 5-Fluorodeoxyuridine triphosphate => 5-Fluorodeoxyuridine monophosphate. 5-Fluorodeoxyuridine triphosphate + H2O <=> 5-Fluorodeoxyuridine monophosphate + Diphosphate (R11896, EC 3.6.1.23). Catalysed by dUTP diphosphatase: DUT (111181622).
- 5-Fluorodeoxyuridine monophosphate => 5-Fluorodeoxyuridine diphosphate. ATP + 5-Fluorodeoxyuridine monophosphate <=> ADP + 5-Fluorodeoxyuridine diphosphate (R11892, EC 2.7.4.14). Catalysed by UMP-CMP kinase: CMPK1.
- 5-Fluorouridine diphosphate => 5-Fluorouridine triphosphate. ATP + 5-Fluorouridine diphosphate <=> ADP + 5-Fluorouridine triphosphate (R11894, EC 2.7.4.6). Catalysed by nucleoside-diphosphate kinase: NME2, NME1, NME7, NME6, NME4, NME3.
- Floxuridine (USP/INN) => 5-Fluorodeoxyuridine monophosphate. 5-Fluorodeoxyuridine + ATP <=> 5-Fluorodeoxyuridine monophosphate + ADP (R08233, EC 2.7.1.21). Catalysed by thymidine kinase: TK2 (111179675), TK1 (111182763).
- Fluorouracil (JP19/USP/INN) => 5-Fluorouridine monophosphate. 5-FU + 5-Phospho-alpha-D-ribose 1-diphosphate <=> 5-Fluorouridine monophosphate + Diphosphate (R08231, EC 2.4.2.10). Catalysed by uridine monophosphate synthetase: UMPS (111171783).
- Mercaptopurine (INN) => 6-Thiourate. 6-Mercaptopurine + 2 H2O + 2 Oxygen <=> 6-Thiourate + 2 Hydrogen peroxide (R08235, EC 1.17.3.2). Catalysed by xanthine dehydrogenase/oxidase: XDH (111174909).
- Mercaptopurine (INN) => 6-Methylmercaptopurine. 6-Mercaptopurine + S-Adenosyl-L-methionine <=> 6-Methylmercaptopurine + S-Adenosyl-L-homocysteine (R08236, EC 2.1.1.67). Catalysed by thiopurine S-methyltransferase: TPMT (111181394).
- 6-Methylmercaptopurine => 6-Methylthiopurine 5'-monophosphate ribonucleotide. 6-Methylmercaptopurine + 5-Phospho-alpha-D-ribose 1-diphosphate <=> 6-Methylthiopurine 5'-monophosphate ribonucleotide + Diphosphate (R08238, EC 2.4.2.8). Catalysed by hypoxanthine phosphoribosyltransferase: HPRT1 (111164544).
- Mercaptopurine (INN) => 6-Thioinosine-5'-monophosphate. 6-Mercaptopurine + 5-Phospho-alpha-D-ribose 1-diphosphate <=> 6-Thioinosine-5'-monophosphate + Diphosphate (R08237, EC 2.4.2.8). Catalysed by hypoxanthine phosphoribosyltransferase: HPRT1.
- 6-Thioinosine-5'-monophosphate => 6-Methylthiopurine 5'-monophosphate ribonucleotide. 6-Thioinosine-5'-monophosphate + S-Adenosyl-L-methionine <=> 6-Methylthiopurine 5'-monophosphate ribonucleotide + S-Adenosyl-L-homocysteine (R08239, EC 2.1.1.67). Catalysed by thiopurine S-methyltransferase: TPMT.
- 6-Thioinosine-5'-monophosphate => 6-Thioxanthine 5'-monophosphate. 6-Thioinosine-5'-monophosphate + NAD+ + H2O <=> 6-Thioxanthine 5'-monophosphate + NADH + H+ (R08240, EC 1.1.1.205). Catalysed by IMP dehydrogenase: 111171790, IMPDH2 (111174415), IMPDH1 (111178750).
- 6-Thioxanthine 5'-monophosphate => 6-Thioguanosine monophosphate. 6-Thioxanthine 5'-monophosphate + ATP + L-Glutamine + H2O <=> 6-Thioguanosine monophosphate + AMP + Diphosphate + L-Glutamate (R08244, EC 6.3.5.2). Catalysed by GMP synthase (glutamine-hydrolysing): GMPS (111174702).
- 6-Thioguanosine monophosphate => 6-Methylthioguanosine monophosphate. 6-Thioguanosine monophosphate + S-Adenosyl-L-methionine <=> 6-Methylthioguanosine monophosphate + S-Adenosyl-L-homocysteine (R08246, EC 2.1.1.67). Catalysed by thiopurine S-methyltransferase: TPMT.
- 6-Mercaptopurine ribonucleoside triphosphate => 6-Thioinosine-5'-monophosphate. 6-Mercaptopurine ribonucleoside triphosphate + H2O <=> 6-Thioinosine-5'-monophosphate + Diphosphate (R08243, EC 3.6.1.66). Catalysed by XTP/dITP diphosphohydrolase: ITPA (111184385).
- Tioguanine (INN) => 6-Thioguanosine monophosphate. Thioguanine + 5-Phospho-alpha-D-ribose 1-diphosphate <=> 6-Thioguanosine monophosphate + Diphosphate (R08245, EC 2.4.2.8). Catalysed by hypoxanthine phosphoribosyltransferase: HPRT1.
- Isoniazid (JP19/USP/INN) => N-Acetylisoniazid. Acetyl-CoA + Isoniazid <=> CoA + N-Acetylisoniazid (R08248, EC 2.3.1.5). Catalysed by arylamine N-acetyltransferase: 111173572.
- N-Acetylisoniazid => Isonicotinic acid + Acetylhydrazine. N-Acetylisoniazid + H2O <=> Acetylhydrazine + Isonicotinic acid (R08249, EC 3.1.1.1). Catalysed by carboxylesterase 1: CES1.
- Acetylhydrazine => N,N'-Diacetylhydrazine. Acetyl-CoA + Acetylhydrazine <=> CoA + N,N'-Diacetylhydrazine (R08250, EC 2.3.1.5). Catalysed by arylamine N-acetyltransferase: 111173572.
- Hydrazine => Acetylhydrazine. Acetyl-CoA + Hydrazine <=> CoA + Acetylhydrazine (R11902, EC 2.3.1.5). Catalysed by arylamine N-acetyltransferase: 111173572.
- Acetylhydrazine => Hepatotoxins. Acetylhydrazine + NADPH + H+ + Oxygen <=> Hepatotoxins + NADP+ + H2O (R11904, EC 1.14.14.-). Catalysed by cytochrome P450 family 2 subfamily E1: CYP2E1 (111172152).
- Hepatotoxins => R-S-Glutathione. Hepatotoxins + Glutathione <=> R-S-Glutathione (R11905, EC 2.5.1.18). Catalysed by glutathione S-transferase: 111162932, 111163016, 111163044, 111163045, MGST3 (111169238), GSTO1 (111172328), GSTO2 (111172330), MGST1 (111176813), GSTA4 (111178917), 111178918, 111178920, MGST2 (111178984), GSTM3 (111179919), GSTM4 (111180067); glutathione S-transferase P: 111183661, 111183662.
- Isoniazid (JP19/USP/INN) => Hydrazine + Isonicotinic acid. Isoniazid + H2O <=> Isonicotinic acid + Hydrazine (R08251, EC 3.1.1.1). Catalysed by carboxylesterase 1: CES1.
- Irinotecan (INN) => SN-38. Irinotecan + H2O <=> SN-38 + 1,4'-Bipiperidine-1'-carboxylic acid (R08255, EC 3.1.1.1). Catalysed by carboxylesterase 1: CES1; carboxylesterase 2: CES2.
- SN-38 => SN38 glucuronide. SN-38 + UDP-glucuronate <=> SN38 glucuronide + UDP (R08259, EC 2.4.1.17). Catalysed by glucuronosyltransferase: 111168126, 111168146, 111168149, 111171956.
- SN38 glucuronide => SN-38. SN38 glucuronide + H2O <=> SN-38 + D-Glucuronate (R08260, EC 3.2.1.31). Catalysed by beta-glucuronidase: GUSB (111182078).
- NPC => SN-38. NPC + H2O <=> SN-38 + 4-Amino-1-piperidinecarboxylic acid (R08258, EC 3.1.1.1). Catalysed by carboxylesterase 1: CES1; carboxylesterase 2: CES2.
- Isoniazid (JP19/USP/INN) => Isonicotinoyl radical. Isoniazid + Hydrogen peroxide <=> Isonicotinoyl radical + Diimine + 2 H2O (R11906, EC 1.11.2.2). Catalysed by myeloperoxidase: MPO (111163673).
